# RAMP1
Organism: Ovis aries

Ligands in cell-cell communication lists:
1. ADM: listed by ConnectomeDB2025; inferred from the human pair; PMID 30139742
2. ADM2: listed by ConnectomeDB2025; inferred from the human pair; PMID 30139742
3. ENSOARG00020007716: listed by ConnectomeDB2025; inferred from the human pair; PMID 15692146, 18599553, 27784654, 9620797